Organism: Mus musculus (translated from human by orthology)

Regulation collected from pathway and interaction resources:
1. Prkaca (cAMP-dependent protein kinase catalytic subunit alpha) acts on [this gene product] [HPRD, Lit-BM-17, PhosphoPoint, SPIKE; PMID 15630084, 17145710]
2. Ar (Androgen receptor) regulates transcription of [this gene product] [HTRIdb; PMID 20610535]

Target: Akip1
Identifier: Q9JJR5
Protein name: A-kinase-interacting protein 1